L-tryptophan biosynthesis in Nocardia terrae

Class: Amino-acid biosynthesis. Proteins placed by automatic annotation (unreviewed entries).

Sub-pathway: L-tryptophan from chorismate
Step 1 of 5: anthranilate synthase (EC 4.1.3.27). Genes: trpE (GPX89_39220, A0A7K1V9M7)
  chorismate + L-glutamine = anthranilate + pyruvate + L-glutamate + H(+) [RHEA:21732]
Step 2 of 5: anthranilate phosphoribosyltransferase (EC 2.4.2.18). Genes: trpD (GPX89_33755, A0A7K1V6S7)
  N-(5-phospho-beta-D-ribosyl)anthranilate + diphosphate = 5-phospho-alpha-D-ribose 1-diphosphate + anthranilate [RHEA:11768]
Step 3 of 5: phosphoribosylanthranilate isomerase (EC 5.3.1.24). Genes: trpF (GPX89_33760, A0A7K1V6U7)
  N-(5-phospho-beta-D-ribosyl)anthranilate = 1-(2-carboxyphenylamino)-1-deoxy-D-ribulose 5-phosphate [RHEA:21540]
Step 4 of 5: indole-3-glycerol-phosphate synthase (EC 4.1.1.48). Genes: trpC (GPX89_39210, A0A7K1V9D4)
  1-(2-carboxyphenylamino)-1-deoxy-D-ribulose 5-phosphate + H(+) = (1S,2R)-1-C-(indol-3-yl)glycerol 3-phosphate + CO2 + H2O [RHEA:23476]
Step 5 of 5: tryptophan synthase (EC 4.2.1.20). Genes: trpB (GPX89_00060, A0A7K1UMR6), trpA (GPX89_39200, A0A7K1V9C4), trpB (GPX89_39205, A0A7K1V9E0)
  (1S,2R)-1-C-(indol-3-yl)glycerol 3-phosphate + L-serine = D-glyceraldehyde 3-phosphate + L-tryptophan + H2O [RHEA:10532]
